Organism: Triticum dicoccoides
Source: MapMan bin assignment (PLAZA 5.0)

Genes assigned to this bin (2):
- LOC119320439 (probable C-terminal domain small phosphatase)
- LOC119315275 (probable C-terminal domain small phosphatase)

MapMan bin: Protein modification > phosphorylation > protein aspartate phosphatase superfamily > FCP phosphatase families > subcluster D phosphatase
Identifier: 18.4.26.1.2
Parent bin: Protein modification > phosphorylation > protein aspartate phosphatase superfamily > FCP phosphatase families
